Vesicle trafficking > post-Golgi trafficking > target membrane fusion > membrane fusion complexes > Qbc-type SNARE components
Lactuca sativa, MapMan bin assignment (PLAZA 5.0)

Identifier: 22.3.5.1.3
Parent bin: Vesicle trafficking > post-Golgi trafficking > target membrane fusion > membrane fusion complexes
Child terms with annotated genes: Vesicle trafficking > post-Golgi trafficking > target membrane fusion > membrane fusion complexes > Qbc-type SNARE components > SNAP25-group component (3)

Vesicle trafficking > post-Golgi trafficking > target membrane fusion > membrane fusion complexes > Qbc-type SNARE components > SNAP25-group component (3):
- Lsat_1_v5_gn_1_13680
- Lsat_1_v5_gn_4_110181
- Lsat_1_v5_gn_8_47381
